Pyrimidine biosynthesis in Mangrovibacillus cuniculi R1DC41

Genome GCF_015482585.1 (Bacilli); 9 of 10 orthologous groups present.

- PyrB, Asparta (COG0540; Hte carbamoyltransferase, catalytic subunit): G8O30_RS04550 (WP_239673804.1, 298 aa)
- AllB, Dihydroorotase (COG0044; EC 3.5.2.3): G8O30_RS02780 (WP_239673475.1, 389 aa), G8O30_RS04555 (WP_275576522.1, 428 aa)
- PyrD, Dihydroorotate dehydrogenase (COG0167; EC 1.3.5.2): G8O30_RS04575 (WP_239673809.1, 310 aa)
- PyrE, Orotate phosphoribosyltransferase (COG0461; EC 2.4.2.10): G8O30_RS04585 (WP_239673811.1, 217 aa)
- PyrF, Orotidine-5'-phosphate decarboxylase (COG0284; EC 4.1.1.23): G8O30_RS04580 (WP_239673810.1, 242 aa)
- Adk, Adenylate kinase (COG0563; EC 2.7.4.3): G8O30_RS02410 (WP_239673406.1, 172 aa), G8O30_RS14490 (WP_239672736.1, 217 aa)
- PyrH, Uridylate kinase (COG0528; EC 2.7.4.22): G8O30_RS05045 (WP_239673898.1, 240 aa)
- Ndk, Nucleoside diphosphate kinase (COG0105; EC 2.7.4.6): G8O30_RS06870 (WP_239674513.1, 148 aa)
- PyrG, CTP synthase (UTP-ammonia lyase) (COG0504; EC 6.3.4.2): G8O30_RS12640 (WP_239672416.1, 537 aa)
Not found in this genome: PyrC (COG0418)
